# Pantothenate and CoA biosynthesis - Thalassococcus sp. S3
KEGG pathway thaa00770
Organism: Thalassococcus sp. S3 (Prokaryotes > Bacteria > Alphaproteobacteria > Thalassococcus)
Genes are placed on KEGG's reference pathway by orthology. The organism may not use every step.
Class: Metabolism > Metabolism of cofactors and vitamins

## Coenzyme A biosynthesis, pantothenate => CoA (module M00120, complete in this genome)
1. Pantothenate => D-4'-Phosphopantothenate. ATP + Pantothenate <=> ADP + D-4'-Phosphopantothenate (R03018, EC 2.7.1.33). Catalysed by type III pantothenate kinase: CFI11_09020.
2. D-4'-Phosphopantothenate => (R)-4'-Phosphopantothenoyl-L-cysteine. CTP + D-4'-Phosphopantothenate + L-Cysteine <=> CMP + Diphosphate + (R)-4'-Phosphopantothenoyl-L-cysteine (R04231, EC 6.3.2.5). Catalysed by phosphopantothenoylcysteine decarboxylase / phosphopantothenate---cysteine ligase: CFI11_20565.
3. (R)-4'-Phosphopantothenoyl-L-cysteine => Pantetheine 4'-phosphate. (R)-4'-Phosphopantothenoyl-L-cysteine <=> Pantetheine 4'-phosphate + CO2 (R03269, EC 4.1.1.36). Catalysed by phosphopantothenoylcysteine decarboxylase / phosphopantothenate---cysteine ligase: CFI11_20565.
4. Pantetheine 4'-phosphate <=> Dephospho-CoA. ATP + Pantetheine 4'-phosphate <=> Diphosphate + Dephospho-CoA (R03035, EC 2.7.7.3). Catalysed by pantetheine-phosphate adenylyltransferase: CFI11_13510.
5. Dephospho-CoA => CoA. ATP + Dephospho-CoA <=> ADP + CoA (R00130, EC 2.7.1.24). Catalysed by dephospho-CoA kinase: CFI11_00015.

## Pyrimidine degradation, uracil => beta-alanine, thymine => 3-aminoisobutanoate (module M00046, complete in this genome)
1. Uracil <=> 5,6-Dihydrouracil. 5,6-Dihydrouracil + NAD+ <=> Uracil + NADH + H+ (R00977, EC 1.3.1.1). Catalysed by dihydropyrimidine dehydrogenase (NAD+) subunit PreT: CFI11_14485; dihydropyrimidine dehydrogenase (NAD+) subunit PreA: CFI11_14480.
2. 5,6-Dihydrouracil => 3-Ureidopropionate. 5,6-Dihydrouracil + H2O <=> 3-Ureidopropionate (R02269, EC 3.5.2.2). Catalysed by dihydropyrimidinase: hydA (CFI11_03705), hydA (CFI11_14455).
3. 3-Ureidopropionate => beta-Alanine. 3-Ureidopropionate + H2O <=> beta-Alanine + CO2 + Ammonia (R00905, EC 3.5.1.6). Catalysed by beta-ureidopropionase / N-carbamoyl-L-amino-acid hydrolase: CFI11_14465, CFI11_21205.
4. New starting compound: Thymine => (R)-5,6-Dihydrothymine. (R)-5,6-Dihydrothymine + NAD+ <=> Thymine + NADH + H+ (R11026, EC 1.3.1.1). Catalysed by dihydropyrimidine dehydrogenase (NAD+) subunit PreT: CFI11_14485; dihydropyrimidine dehydrogenase (NAD+) subunit PreA: CFI11_14480.
5. (R)-5,6-Dihydrothymine => (R)-3-Ureidoisobutyrate. (R)-5,6-Dihydrothymine + H2O <=> (R)-3-Ureidoisobutyrate (R03055, EC 3.5.2.2). Catalysed by dihydropyrimidinase: hydA.
6. (R)-3-Ureidoisobutyrate => (R)-3-Amino-2-methylpropanoate. (R)-3-Ureidoisobutyrate + H2O <=> (R)-3-Amino-2-methylpropanoate + CO2 + Ammonia (R04666, EC 3.5.1.6). Catalysed by beta-ureidopropionase / N-carbamoyl-L-amino-acid hydrolase: CFI11_14465, CFI11_21205.

## Pantothenate biosynthesis, valine/L-aspartate => pantothenate (module M00119, partly present)
1. L-Valine <=> 3-Methyl-2-oxobutanoic acid. L-Valine + 2-Oxoglutarate <=> 3-Methyl-2-oxobutanoic acid + L-Glutamate (R01214, EC 2.6.1.42). Catalysed by branched-chain amino acid aminotransferase: CFI11_00725, ilvE (CFI11_12515), CFI11_16365, CFI11_20645, CFI11_23395.
2. 3-Methyl-2-oxobutanoic acid => 2-Dehydropantoate. 5,10-Methylenetetrahydrofolate + 3-Methyl-2-oxobutanoic acid + H2O <=> Tetrahydrofolate + 2-Dehydropantoate (R01226, EC 2.1.2.11). Catalysed by 3-methyl-2-oxobutanoate hydroxymethyltransferase: panB (CFI11_07095).
3. 2-Dehydropantoate <=> (R)-Pantoate. (R)-Pantoate + NADP+ <=> 2-Dehydropantoate + NADPH + H+ (R02472, EC 1.1.1.169). Catalysed by 2-dehydropantoate 2-reductase: CFI11_07185, CFI11_19880.
4. New starting compound: L-Aspartate => beta-Alanine. Reaction R00489. No gene is listed for this step.
5. (R)-Pantoate + beta-Alanine => Pantothenate. ATP + (R)-Pantoate + beta-Alanine <=> AMP + Diphosphate + Pantothenate (R02473, EC 6.3.2.1). Catalysed by pantoate--beta-alanine ligase: CFI11_07090.

## Further reactions
- 3-Aminopropanal => beta-Alanine. 3-Aminopropanal + NAD+ + H2O <=> beta-Alanine + NADH + H+ (R00904, EC 1.2.1.3). Catalysed by aldehyde dehydrogenase (NAD+): CFI11_19175, CFI11_21365, CFI11_21475, CFI11_23620.
- Pantetheine 4'-phosphate <=> Dephospho-CoA. Dephospho-CoA + H2O <=> Pantetheine 4'-phosphate + AMP (R03036, EC 3.6.1.9). Catalysed by nucleoside triphosphate diphosphatase: CFI11_10345.
- CoA + Apo-[acyl-carrier protein] => Acyl-carrier protein + Adenosine 3',5'-bisphosphate. CoA + Apo-[acyl-carrier protein] <=> Adenosine 3',5'-bisphosphate + Acyl-carrier protein (R01625, EC 2.7.8.7, 2.7.8.-). Catalysed by holo-[acyl-carrier protein] synthase: CFI11_02085; 4'-phosphopantetheinyl transferase: CFI11_00420.
- Pyruvate => (S)-2-Acetolactate. (S)-2-Acetolactate + CO2 <=> 2 Pyruvate (R00226, EC 2.2.1.6). Catalysed by acetolactate synthase I/II/III large subunit: CFI11_03660, CFI11_09585, CFI11_11790, CFI11_19800, CFI11_22300, CFI11_22375; acetolactate synthase I/III small subunit: CFI11_09570.
- (S)-2-Acetolactate => (R)-2,3-Dihydroxy-3-methylbutanoate. (R)-2,3-Dihydroxy-3-methylbutanoate + NADP+ <=> (S)-2-Acetolactate + NADPH + H+ (R04439, EC 1.1.1.86). Catalysed by ketol-acid reductoisomerase: CFI11_14270.
- (R)-2,3-Dihydroxy-3-methylbutanoate => 3-Methyl-2-oxobutanoic acid. (R)-2,3-Dihydroxy-3-methylbutanoate <=> 3-Methyl-2-oxobutanoic acid + H2O (R04441, EC 4.2.1.9). Catalysed by dihydroxy-acid dehydratase: ilvD (CFI11_01300).
- Pantetheine => Pantetheine 4'-phosphate. ATP + Pantetheine <=> ADP + Pantetheine 4'-phosphate (R02971, EC 2.7.1.33). Catalysed by type III pantothenate kinase: CFI11_09020.
- N-((R)-Pantothenoyl)-L-cysteine => (R)-4'-Phosphopantothenoyl-L-cysteine. ATP + N-((R)-Pantothenoyl)-L-cysteine <=> ADP + (R)-4'-Phosphopantothenoyl-L-cysteine (R04391, EC 2.7.1.33). Catalysed by type III pantothenate kinase: CFI11_09020.

## Compounds on the reference map, across all species
CoA; Pyruvate; L-Aspartate; Adenosine 3',5'-bisphosphate; L-Cysteine; beta-Alanine; Uracil; 3-Methyl-2-oxobutanoic acid; L-Valine; Acyl-carrier protein; 5,6-Dihydrouracil; (R)-Pantoate; Spermine; Pantetheine; Pantothenate; Dephospho-CoA; 2-Dehydropantoate; (R)-4-Dehydropantoate; (R)-3,3-Dimethylmalate; Pantetheine 4'-phosphate; 3-Ureidopropionate; D-4'-Phosphopantothenate; Apo-[acyl-carrier protein]; N-((R)-Pantothenoyl)-L-cysteine; (R)-2,3-Dihydroxy-3-methylbutanoate; (R)-4'-Phosphopantothenoyl-L-cysteine; 3-Aminopropanal; Pantothenol; (S)-2-Acetolactate; (R)-4-Phosphopantoate

## Modules complete in this genome
- Valine/isoleucine biosynthesis, pyruvate => valine / 2-oxobutanoate => isoleucine (M00019)
- Pyrimidine degradation, uracil => beta-alanine, thymine => 3-aminoisobutanoate (M00046)
- Coenzyme A biosynthesis, pantothenate => CoA (M00120)

## Related pathways
- Glycolysis / Gluconeogenesis; Pyrimidine metabolism; Alanine, aspartate and glutamate metabolism; Cysteine and methionine metabolism; Arginine and proline metabolism; beta-Alanine metabolism; Propanoate metabolism
